Glycolysis in Teratosphaeria nubilosa

Class: Carbohydrate degradation. Proteins placed by automatic annotation (unreviewed entries).

Sub-pathway: D-glyceraldehyde 3-phosphate and glycerone phosphate from D-glucose
Step 1 of 4: hexokinase (EC 2.7.1.1); glucokinase (EC 2.7.1.2). Genes: EJ03DRAFT_346602 (A0A6G1KT91)
  D-glucose + ATP = D-glucose 6-phosphate + ADP + H(+) [RHEA:17825]
  a D-hexose + ATP = a D-hexose 6-phosphate + ADP + H(+) [RHEA:22740]
  D-fructose + ATP = D-fructose 6-phosphate + ADP + H(+) [RHEA:16125]
Step 1 of 4: hexokinase (EC 2.7.1.1). Genes: EJ03DRAFT_48182 (A0A6G1KTJ7)
  a D-hexose + ATP = a D-hexose 6-phosphate + ADP + H(+) [RHEA:22740]
  D-fructose + ATP = D-fructose 6-phosphate + ADP + H(+) [RHEA:16125]
Step 2 of 4: glucose-6-phosphate isomerase (EC 5.3.1.9). Genes: pgi (EJ03DRAFT_379226, A0A6G1KSX4)
  alpha-D-glucose 6-phosphate = beta-D-fructose 6-phosphate [RHEA:11816]
Step 3 of 4: 6-phosphofructokinase (EC 2.7.1.11). Genes: EJ03DRAFT_326760 (A0A6G1LCG4)
  beta-D-fructose 6-phosphate + ATP = beta-D-fructose 1,6-bisphosphate + ADP + H(+) [RHEA:16109]
Step 4 of 4: fructose-bisphosphate aldolase (EC 4.1.2.13). Genes: EJ03DRAFT_326410 (A0A6G1LCE1), EJ03DRAFT_359723 (A0A6G1LD86), EJ03DRAFT_52102 (A0A6G1LDM9), EJ03DRAFT_324065 (A0A6G1LLG9)
  beta-D-fructose 1,6-bisphosphate = D-glyceraldehyde 3-phosphate + dihydroxyacetone phosphate [RHEA:14729]

Sub-pathway: D-glyceraldehyde 3-phosphate from glycerone phosphate
Step 1 of 1: triose-phosphate isomerase (EC 5.3.1.1). Genes: EJ03DRAFT_152808 (A0A6G1LJI1), EJ03DRAFT_6425 (A0A6G1LNM2)
  D-glyceraldehyde 3-phosphate = dihydroxyacetone phosphate [RHEA:18585]

Sub-pathway: pyruvate from D-glyceraldehyde 3-phosphate
Step 1 of 5: glyceraldehyde-3-phosphate dehydrogenase (phosphorylating) (EC 1.2.1.12); glyceraldehyde-3-phosphate dehydrogenase (NAD(P)(+)) (phosphorylating) (EC 1.2.1.59). Genes: EJ03DRAFT_201056 (A0A6G1LI44)
  D-glyceraldehyde 3-phosphate + phosphate + NAD(+) = (2R)-3-phospho-glyceroyl phosphate + NADH + H(+) [RHEA:10300]
Step 3 of 5: phosphoglycerate mutase (2,3-diphosphoglycerate-dependent) (EC 5.4.2.11); phosphoglycerate mutase (2,3-diphosphoglycerate-independent) (EC 5.4.2.12). Genes: EJ03DRAFT_331492 (A0A6G1KW56)
  (2R)-2-phosphoglycerate = (2R)-3-phosphoglycerate [RHEA:15901]
Step 4 of 5: phosphopyruvate hydratase (EC 4.2.1.11). Genes: EJ03DRAFT_327047 (A0A6G1LCF9)
  (2R)-2-phosphoglycerate = phosphoenolpyruvate + H2O [RHEA:10164]
Step 5 of 5: pyruvate kinase (EC 2.7.1.40). Genes: EJ03DRAFT_325814 (A0A6G1LDP7)
  pyruvate + ATP = phosphoenolpyruvate + ADP + H(+) [RHEA:18157]

Not placed at a step:
Other members. Genes: EJ03DRAFT_275908 (A0A6G1L5B1), EJ03DRAFT_341626 (A0A6G1LIG0)
